One subsystem of Gut microbiome atlas model msp_1695, a genome-scale metabolic model of unclassified Clostridiales 2 (metagenomic species pangenome msp_1695): 132 reactions.
The model file names no subsystems; reactions are grouped by the subsystem or pathway that their identifiers have in BiGG, VMH, KEGG or MetaCyc, so a group may be only a fragment of its pathway.

reaction | equation | compartment | EC | gene rule | PMID
t_Cl | Cl- [boundary] <-> Cl- [cytosol] | several | - | - | -
t_Sulfate | Sulfate [boundary] <-> Sulfate [cytosol] | several | - | - | -
t_Cu2+ | Cu2+ [boundary] <-> Cu2+ [cytosol] | several | - | - | -
t_Mg | Mg [boundary] <-> Mg [cytosol] | several | - | - | -
t_Ca2+ | Ca2+ [boundary] <-> Ca2+ [cytosol] | several | - | - | -
t_NH3 | NH3 [boundary] <-> NH3 [cytosol] | several | - | - | -
t_H2O | H2O [boundary] <-> H2O [cytosol] | several | - | - | -
t_Biomass | Biomass [boundary] <-> Biomass [cytosol] | several | - | - | -
t_D-Lactate | D-Lactate [boundary] <-> D-Lactate [cytosol] | several | - | - | -
t_Ethanol | Ethanol [boundary] <-> Ethanol [cytosol] | several | - | - | -
t_Formate | Formate [boundary] <-> Formate [cytosol] | several | - | - | -
t_L-Lactate | L-Lactate [boundary] <-> L-Lactate [cytosol] | several | - | - | -
t_Nitrite | Nitrite [boundary] <-> Nitrite [cytosol] | several | - | - | -
t_Phosphate | Phosphate [boundary] <-> Phosphate [cytosol] | several | - | - | -
t_Propionate | Propionate [boundary] <-> Propionate [cytosol] | several | - | - | -
t_O2 | O2 [boundary] <-> O2 [cytosol] | several | - | - | -
t_D-Glucose | D-Glucose [boundary] <-> D-Glucose [cytosol] | several | - | - | -
t_CO2 | CO2 [boundary] <-> CO2 [cytosol] | several | - | - | -
t_Acetate | Acetate [boundary] <-> Acetate [cytosol] | several | - | - | -
t_Succinate | Succinate [boundary] <-> Succinate [cytosol] | several | - | - | -
t_(S,S)-2,3-Butanediol | (S,S)-2,3-Butanediol [boundary] <-> (S,S)-2,3-Butanediol [cytosol] | several | - | - | -
t_H2S | H2S [boundary] <-> H2S [cytosol] | several | - | - | -
t_Fe2 | Fe2+ [boundary] <-> Fe2+ [cytosol] | several | - | - | -
t_fe3 | fe3 [boundary] <-> fe3 [cytosol] | several | - | - | -
t_Acetaldehyde | Acetaldehyde [boundary] <-> Acetaldehyde [cytosol] | several | - | - | -
t_Adenosine | Adenosine [boundary] <-> Adenosine [cytosol] | several | - | - | -
t_AMP | AMP [boundary] <-> AMP [cytosol] | several | - | - | -
t_Amylotriose | Amylotriose [boundary] <-> Amylotriose [cytosol] | several | - | - | -
t_BIOT | BIOT [boundary] <-> BIOT [cytosol] | several | - | - | -
t_Cytidine | Cytidine [boundary] <-> Cytidine [cytosol] | several | - | - | -
t_Cytosine | Cytosine [boundary] <-> Cytosine [cytosol] | several | - | - | -
t_DAlanine | D-Alanine [boundary] <-> D-Alanine [cytosol] | several | - | - | -
t_Deoxyadenosine | Deoxyadenosine [boundary] <-> Deoxyadenosine [cytosol] | several | - | - | -
t_Deoxyguanosine | Deoxyguanosine [boundary] <-> Deoxyguanosine [cytosol] | several | - | - | -
t_Deoxyinosine | Deoxyinosine [boundary] <-> Deoxyinosine [cytosol] | several | - | - | -
t_Deoxyuridine | Deoxyuridine [boundary] <-> Deoxyuridine [cytosol] | several | - | - | -
t_DRibose | D-Ribose [boundary] <-> D-Ribose [cytosol] | several | - | - | -
t_DSerine | D-Serine [boundary] <-> D-Serine [cytosol] | several | - | - | -
t_Glycerol | Glycerol [boundary] <-> Glycerol [cytosol] | several | - | - | -
t_GSH | GSH [boundary] <-> GSH [cytosol] | several | - | - | -
t_Guanine | Guanine [boundary] <-> Guanine [cytosol] | several | - | - | -
t_H2S2O3 | H2S2O3 [boundary] <-> H2S2O3 [cytosol] | several | - | - | -
t_Heme | Heme [boundary] <-> Heme [cytosol] | several | - | - | -
t_Homocysteine | Homocysteine [boundary] <-> Homocysteine [cytosol] | several | - | - | -
t_HYXN | HYXN [boundary] <-> HYXN [cytosol] | several | - | - | -
t_Inosine | Inosine [boundary] <-> Inosine [cytosol] | several | - | - | -
t_LAlanine | L-Alanine [boundary] <-> L-Alanine [cytosol] | several | - | - | -
t_LArginine | L-Arginine [boundary] <-> L-Arginine [cytosol] | several | - | - | -
t_LAsparagine | L-Asparagine [boundary] <-> L-Asparagine [cytosol] | several | - | - | -
t_LAspartate | L-Aspartate [boundary] <-> L-Aspartate [cytosol] | several | - | - | -
t_LCysteine | L-Cysteine [boundary] <-> L-Cysteine [cytosol] | several | - | - | -
t_LGlutamate | L-Glutamate [boundary] <-> L-Glutamate [cytosol] | several | - | - | -
t_LGlutamine | L-Glutamine [boundary] <-> L-Glutamine [cytosol] | several | - | - | -
t_LHistidine | L-Histidine [boundary] <-> L-Histidine [cytosol] | several | - | - | -
t_LInositol | L-Inositol [boundary] <-> L-Inositol [cytosol] | several | - | - | -
t_LIsoleucine | L-Isoleucine [boundary] <-> L-Isoleucine [cytosol] | several | - | - | -
t_LLeucine | L-Leucine [boundary] <-> L-Leucine [cytosol] | several | - | - | -
t_LLysine | L-Lysine [boundary] <-> L-Lysine [cytosol] | several | - | - | -
t_LMethionine | L-Methionine [boundary] <-> L-Methionine [cytosol] | several | - | - | -
t_LPhenylalanine | L-Phenylalanine [boundary] <-> L-Phenylalanine [cytosol] | several | - | - | -
t_LThreonine | L-Threonine [boundary] <-> L-Threonine [cytosol] | several | - | - | -
t_LTryptophan | L-Tryptophan [boundary] <-> L-Tryptophan [cytosol] | several | - | - | -
t_LTyrosine | L-Tyrosine [boundary] <-> L-Tyrosine [cytosol] | several | - | - | -
t_LValine | L-Valine [boundary] <-> L-Valine [cytosol] | several | - | - | -
t_Maltose | Maltose [boundary] <-> Maltose [cytosol] | several | - | - | -
t_Niacin | Niacin [boundary] <-> Niacin [cytosol] | several | - | - | -
t_Ornithine | Ornithine [boundary] <-> Ornithine [cytosol] | several | - | - | -
t_PPi | PPi [boundary] <-> PPi [cytosol] | several | - | - | -
t_Pyridoxol | Pyridoxol [boundary] <-> Pyridoxol [cytosol] | several | - | - | -
t_XAN | XAN [boundary] <-> XAN [cytosol] | several | - | - | -
t_(R)3Hydroxybutanoate | (R)-3-Hydroxybutanoate [boundary] <-> (R)-3-Hydroxybutanoate [cytosol] | several | - | - | -
t_5Deoxyadenosine | 5'-Deoxyadenosine [boundary] <-> 5'-Deoxyadenosine [cytosol] | several | - | - | -
t_Acetoacetate | Acetoacetate [boundary] <-> Acetoacetate [cytosol] | several | - | - | -
t_Calomide | Calomide [boundary] <-> Calomide [cytosol] | several | - | - | -
t_CysGly | Cys-Gly [boundary] <-> Cys-Gly [cytosol] | several | - | - | -
t_Glycine | Glycine [boundary] <-> Glycine [cytosol] | several | - | - | -
t_Glycolaldehyde | Glycolaldehyde [boundary] <-> Glycolaldehyde [cytosol] | several | - | - | -
t_LProline | L-Proline [boundary] <-> L-Proline [cytosol] | several | - | - | -
t_Maltohexaose | Maltohexaose [boundary] <-> Maltohexaose [cytosol] | several | - | - | -
t_Methanol | Methanol [boundary] <-> Methanol [cytosol] | several | - | - | -
t_Putrescine | Putrescine [boundary] <-> Putrescine [cytosol] | several | - | - | -
t_Pyridoxal | Pyridoxal [boundary] <-> Pyridoxal [cytosol] | several | - | - | -
t_Riboflavin | Riboflavin [boundary] <-> Riboflavin [cytosol] | several | - | - | -
t_Spermidine | Spermidine [boundary] <-> Spermidine [cytosol] | several | - | - | -
t_Thiamin | Thiamin [boundary] <-> Thiamin [cytosol] | several | - | - | -
t_Thymidine | Thymidine [boundary] <-> Thymidine [cytosol] | several | - | - | -
t_Uracil | Uracil [boundary] <-> Uracil [cytosol] | several | - | - | -
t_Uridine | Uridine [boundary] <-> Uridine [cytosol] | several | - | - | -
t_Mn2+ | Mn2+ [boundary] <-> Mn2+ [cytosol] | several | - | - | -
t_Fumarate | Fumarate [boundary] <-> Fumarate [cytosol] | several | - | - | -
t_Adenine | Adenine [boundary] <-> Adenine [cytosol] | several | - | - | -
t_Nicotinamide | Nicotinamide [boundary] <-> Nicotinamide [cytosol] | several | - | - | -
t_4-Hydroxybenzoate | 4-Hydroxybenzoate [boundary] <-> 4-Hydroxybenzoate [cytosol] | several | - | - | -
t_Co2+ | Co2+ [boundary] <-> Co2+ [cytosol] | several | - | - | -
t_D-Glutamate | D-Glutamate [boundary] <-> D-Glutamate [cytosol] | several | - | - | -
t_Chorismate | Chorismate [boundary] <-> Chorismate [cytosol] | several | - | - | -
t_Folate | Folate [boundary] <-> Folate [cytosol] | several | - | - | -
t_Siroheme | Siroheme [boundary] <-> Siroheme [cytosol] | several | - | - | -
t_Menaquinone 7 | Menaquinone 7 [boundary] <-> Menaquinone 7 [cytosol] | several | - | - | -
NADH dehydrogenase (menaquinone-7 & 4 protons) | NADH [cytosol] + 5 H+ [cytosol] + Menaquinone 7 [cytosol] -> NAD [cytosol] + mql7 [cytosol] + 4 H+ [extracellularC] | several | 1.6.5.3 | - | -
NADH dehydrogenase (Menaquinone 7 & 2 protons) | NADH [cytosol] + 3 H+ [cytosol] + Menaquinone 7 [cytosol] -> NAD [cytosol] + mql7 [cytosol] + 2 H+ [extracellularC] | several | - | - | -
t_2-Demethylmenaquinone 8 | 2-Demethylmenaquinone 8 [boundary] <-> 2-Demethylmenaquinone 8 [cytosol] | several | - | - | -
NADH dehydrogenase (demethylmenaquinone-8 & 3 protons) (periplasm) | NADH [cytosol] + 2-Demethylmenaquinone 8 [cytosol] + H+ [extracellularC] -> NAD [cytosol] + 2-Demethylmenaquinol 8 [cytosol] | several | 1.6.5.3 | - | -
NADH dehydrogenase (demethylmenaquinone-8 & 2.8 protons) | NADH [cytosol] + 3.8 H+ [cytosol] + 2-Demethylmenaquinone 8 [cytosol] -> NAD [cytosol] + 2-Demethylmenaquinol 8 [cytosol] + 2.8 H+ [extracellularC] | several | 1.6.5.3 | - | -
t_Menaquinone 8 | Menaquinone 8 [boundary] <-> Menaquinone 8 [cytosol] | several | - | - | -
NADH dehydrogenase (menaquinone-8 & 3 protons) (periplasm) | NADH [cytosol] + 4 H+ [cytosol] + Menaquinone 8 [cytosol] -> NAD [cytosol] + Menaquinol 8 [cytosol] + 3 H+ [extracellularC] | several | 1.6.5.3 | - | -
NADH dehydrogenase (menaquinone-8 & 2 protons) | NADH [cytosol] + 3 H+ [cytosol] + Menaquinone 8 [cytosol] -> NAD [cytosol] + Menaquinol 8 [cytosol] + 2 H+ [extracellularC] | several | 1.6.5.3 | - | -
t_Ubiquinone-8 | Ubiquinone-8 [boundary] <-> Ubiquinone-8 [cytosol] | several | - | - | -
t_2-Oxobutyrate | 2-Oxobutyrate [boundary] <-> 2-Oxobutyrate [cytosol] | several | - | - | -
t_3MOP | 3MOP [boundary] <-> 3MOP [cytosol] | several | - | - | -
t_Neu5Ac | Neu5Ac [boundary] <-> Neu5Ac [cytosol] | several | - | - | -
t_Glycerol-3-phosphate | Glycerol-3-phosphate [boundary] <-> Glycerol-3-phosphate [cytosol] | several | - | - | -
t_H+ | H+ [boundary] <-> H+ [cytosol] | several | - | - | -
t_Nicotinamide ribonucleotide | Nicotinamide ribonucleotide [boundary] <-> Nicotinamide ribonucleotide [cytosol] | several | - | - | -
t_PAN | PAN [boundary] <-> PAN [cytosol] | several | - | - | -
t_Pyridoxal phosphate | Pyridoxal phosphate [boundary] <-> Pyridoxal phosphate [cytosol] | several | - | - | -
t_Zn2+ | Zn2+ [boundary] <-> Zn2+ [cytosol] | several | - | - | -
t_1,2-Diacyl-sn-glycerol dioctadecanoyl | 1,2-Diacyl-sn-glycerol dioctadecanoyl [boundary] <-> 1,2-Diacyl-sn-glycerol dioctadecanoyl [cytosol] | several | - | - | -
t_meso-2,6-Diaminopimelate | meso-2,6-Diaminopimelate [boundary] <-> meso-2,6-Diaminopimelate [cytosol] | several | - | - | -
t_L-Serine | L-Serine [boundary] <-> L-Serine [cytosol] | several | - | - | -
t_Starch | Starch [boundary] <-> Starch [cytosol] | several | - | - | -
t_octanoate | octanoate [boundary] <-> octanoate [cytosol] | several | - | - | -
t_Amylose | Amylose [boundary] <-> Amylose [cytosol] | several | - | - | -
t_Isovaleric_acid | Isovaleric acid [boundary] <-> Isovaleric acid [cytosol] | several | - | - | -
t_H2O2 | H2O2 [boundary] <-> H2O2 [cytosol] | several | - | - | -
t_Nitric_oxide | NO [boundary] <-> NO [cytosol] | several | - | - | -
NADH dehydrogenase (ubiquinone-8 & 3 protons) (periplasm) | NADH [cytosol] + 4 H+ [cytosol] + Ubiquinone-8 [cytosol] -> NAD [cytosol] + Ubiquinol-8 [cytosol] + 3 H+ [extracellularC] | several | 1.6.5.3 | - | -
NADH:ubiquinone oxidoreductase | QH2 [cytosol] -> Q [cytosol] + 2 H+ [extracellularC] | several | 1.6.5.3, 1.6.99.3 | - | -
NADH dehydrogenase (ubiquinone-8 & 4 protons) | NADH [cytosol] + 5 H+ [cytosol] + Ubiquinone-8 [cytosol] -> NAD [cytosol] + Ubiquinol-8 [cytosol] + 4 H+ [extracellularC] | several | 1.6.5.3 | - | -
NADH dehydrogenase (methylmenaquinone-7 & 4 protons) | NADH [cytosol] + 5 H+ [cytosol] + methylmenaquinone 7 [cytosol] -> NAD [cytosol] + methymenaquinol 7 [cytosol] + 4 H+ [extracellularC] | several | 1.6.5.3 | - | -
NADH dehydrogenase (ubiquinone-8 & 3.5 protons) | NADH [cytosol] + 4.5 H+ [cytosol] + Ubiquinone-8 [cytosol] -> NAD [cytosol] + Ubiquinol-8 [cytosol] + 3.5 H+ [extracellularC] | several | 1.6.5.3 | - | -
t_Sulfite | Sulfite [boundary] <-> Sulfite [cytosol] | several | - | - | -

Subsystem: Transport